Pathway: O-Antigen nucleotide sugar biosynthesis - Leucobacter coleopterorum
KEGG pathway leb00541
Organism: Leucobacter coleopterorum (Prokaryotes > Bacteria > Actinomycetota > Leucobacter)
Projected from a reference pathway through KEGG orthologs, so not all of it need apply to this organism.
Only part of this genome's gene assignments is listed here.
Class: Metabolism > Glycan biosynthesis and metabolism

Reactions:
- D-Glucose 1-phosphate => dTDP-glucose. dTTP + D-Glucose 1-phosphate <=> Diphosphate + dTDP-glucose (R02328, EC 2.7.7.24). Catalysed by glucose-1-phosphate thymidylyltransferase: rfbA (G7066_13270).
- N-Acetyl-alpha-D-glucosamine 1-phosphate => UDP-N-acetyl-alpha-D-glucosamine. UTP + N-Acetyl-alpha-D-glucosamine 1-phosphate <=> Diphosphate + UDP-N-acetyl-alpha-D-glucosamine (R00416, EC 2.7.7.23). Catalysed by bifunctional UDP-N-acetylglucosamine pyrophosphorylase / glucosamine-1-phosphate N-acetyltransferase: glmU (G7066_11110).
